Organism: Microbacterium endophyticum. Proteins placed by automatic annotation (unreviewed entries).

Member: beta-ketoacyl-[acyl-carrier-protein] synthase I (EC 2.3.1.41); beta-ketoacyl-[acyl-carrier-protein] synthase II (EC 2.3.1.179). Genes: FHX49_000032 (A0A7W4V089)
  a fatty acyl-[ACP] + malonyl-[ACP] + H(+) = a 3-oxoacyl-[ACP] + holo-[ACP] + CO2 [RHEA:22836]
  (9Z)-hexadecenoyl-[ACP] + malonyl-[ACP] + H(+) = 3-oxo-(11Z)-octadecenoyl-[ACP] + holo-[ACP] + CO2 [RHEA:55040]
Other members. Genes: acpP (FHX49_000031, A0A7W4V093)

Pathway: fatty acid biosynthesis (lipid metabolism) in Microbacterium endophyticum.
